One subsystem of EMBL GEMs Bordetella bronchialis AU3182, a genome-scale metabolic model of Bordetella bronchialis AU3182: 9 reactions and 14 genes.
The model file names no subsystems; reactions are grouped by the subsystem or pathway that their identifiers have in BiGG, VMH, KEGG or MetaCyc, so a group may be only a fragment of its pathway.

1. Alanine racemase, EC 5.1.1.1
   L-Alanine <=> D-Alanine  (cytosol)
   Genes: WP_066344258.1 or WP_082993731.1

2. D-Amino acid dehydrogenase, EC 1.4.99.1
   D-Alanine + FAD + H2O => FADH2 + Ammonium + Pyruvate  (cytosol)
   Genes: WP_066344254.1

3. L-alanine transaminase, EC 2.6.1.2
   2-Oxoglutarate + L-Alanine <=> L-Glutamate + Pyruvate  (cytosol)
   Genes: WP_066345036.1 or WP_066352624.1

4. Aspartate transaminase, EC 2.6.1.1
   2-Oxoglutarate + L-Aspartate <=> L-Glutamate + Oxaloacetate  (cytosol)
   Genes: WP_066343743.1 or WP_066343839.1 or WP_066345036.1 or WP_066348666.1 or WP_066357493.1 or WP_082988580.1 or WP_082993584.1

5. E L-alanine-alpha-keto acid aminotransferase, EC 2.6.1.12
   L-Alanine + Oxaloacetate <=> L-Aspartate + Pyruvate  (cytosol)
   Genes: WP_082993584.1

6. Asparagine synthetase, EC 6.3.1.1
   L-Aspartate + ATP + Ammonium => AMP + L-Asparagine + H+ + Diphosphate  (cytosol)
   Genes: WP_066357471.1

7. L-asparaginase, EC 3.5.1.38
   L-Asparagine + H2O => L-Aspartate + Ammonium  (cytosol)
   Genes: WP_066346834.1 or WP_066357471.1

8. Aspartate semialdehyde dehydrogenase  irreversible, EC 1.2.1.11
   4-Phospho-L-aspartate + H+ + NADPH => L-Aspartate 4-semialdehyde + NADP+ + Phosphate  (cytosol)
   Genes: WP_066347717.1

9. L-asparaginase, EC 3.5.1.38
   L-Asparagine + H2O => L-Aspartate + Ammonium  (periplasm)
   Genes: WP_066357471.1

Subsystem: Alanine and Aspartate Metabolism